UDP-N-acetyl-alpha-D-glucosamine biosynthesis in Streptomyces turgidiscabies Car8

Class: Nucleotide-sugar biosynthesis. Proteins placed by automatic annotation (unreviewed entries).

Sub-pathway: UDP-N-acetyl-alpha-D-glucosamine from N-acetyl-alpha-D-glucosamine 1-phosphate
Step 1 of 1: UDP-N-acetylglucosamine diphosphorylase (EC 2.7.7.23); glucosamine-1-phosphate N-acetyltransferase (EC 2.3.1.157). Genes: glmU (STRTUCAR8_06620, L7EUU2)
  N-acetyl-alpha-D-glucosamine 1-phosphate + UTP + H(+) = UDP-N-acetyl-alpha-D-glucosamine + diphosphate [RHEA:13509]
  alpha-D-glucosamine 1-phosphate + acetyl-CoA = N-acetyl-alpha-D-glucosamine 1-phosphate + CoA + H(+) [RHEA:13725]
